Pathway: Sesquiterpenoid and triterpenoid biosynthesis - Natrinema pellirubrum
KEGG pathway npe00909
Organism: Natrinema pellirubrum (Prokaryotes > Archaea > Methanobacteriota > Natrinema)
Derived from the reference map by orthology, which does not show that the pathway is active here.
Class: Metabolism > Metabolism of terpenoids and polyketides

Reactions
- trans,trans-Farnesyl diphosphate => Presqualene diphosphate. 2 trans,trans-Farnesyl diphosphate <=> Diphosphate + Presqualene diphosphate (R00702, EC 2.5.1.21). Catalysed by farnesyl-diphosphate farnesyltransferase: Natpe_2859.
- Presqualene diphosphate => Squalene. Presqualene diphosphate + NADPH + H+ <=> Diphosphate + Squalene + NADP+ (R02872, EC 2.5.1.21). Catalysed by farnesyl-diphosphate farnesyltransferase: Natpe_2859.
